Organism: Halorubrum aidingense JCM 13560. Proteins placed by automatic annotation (unreviewed entries).

Sub-pathway: FMN from riboflavin (CTP route)
Step 1 of 1: CTP-dependent riboflavin kinase (EC 2.7.1.161). Genes: ribK (C461_14143, M0P5Y1)
  riboflavin + CTP = CDP + FMN + H(+) [RHEA:25021]

Pathway: FMN biosynthesis (cofactor biosynthesis) in Halorubrum aidingense JCM 13560.
